Pathway: Amino sugar and nucleotide sugar metabolism - Portunus trituberculatus (swimming crab)
KEGG pathway ptru00520
Organism: Portunus trituberculatus (swimming crab) (Eukaryotes > Animals > other Arthropods > Crustaceans)
Projected from a reference pathway through KEGG orthologs, so not all of it need apply to this organism.
Class: Metabolism > Glycan biosynthesis and metabolism

[UDP-GlcNAc biosynthesis, eukaryotes, Fru-6P => UDP-GlcNAc (module M00892, complete in this genome)]
1) D-Fructose 6-phosphate => D-Glucosamine 6-phosphate. L-Glutamine + D-Fructose 6-phosphate <=> L-Glutamate + D-Glucosamine 6-phosphate (R00768, EC 2.6.1.16). Catalysed by glutamine---fructose-6-phosphate transaminase (isomerizing): 123519045.
2) D-Glucosamine 6-phosphate => N-Acetyl-D-glucosamine 6-phosphate. Acetyl-CoA + D-Glucosamine 6-phosphate <=> CoA + N-Acetyl-D-glucosamine 6-phosphate (R02058, EC 2.3.1.4). Catalysed by glucosamine-phosphate N-acetyltransferase: Gnpnat (123501643).
3) N-Acetyl-D-glucosamine 6-phosphate <=> N-Acetyl-alpha-D-glucosamine 1-phosphate (R08193, EC 5.4.2.3). Catalysed by phosphoacetylglucosamine mutase: nst (123508591).
4) N-Acetyl-alpha-D-glucosamine 1-phosphate => UDP-N-acetyl-alpha-D-glucosamine. UTP + N-Acetyl-alpha-D-glucosamine 1-phosphate <=> Diphosphate + UDP-N-acetyl-alpha-D-glucosamine (R00416, EC 2.7.7.23). Catalysed by UDP-N-acetylglucosamine/UDP-N-acetylgalactosamine diphosphorylase: mmy (123512843).

[UDP-Glc biosynthesis, Glc => UDP-Glc (module M00549, complete in this genome)]
1) alpha-D-Glucose => alpha-D-Glucose 6-phosphate. ATP + alpha-D-Glucose <=> ADP + alpha-D-Glucose 6-phosphate (R01786, EC 2.7.1.1). Catalysed by hexokinase: 123514759, Hex-A (123517743).
2) alpha-D-Glucose 6-phosphate <=> D-Glucose 1-phosphate. D-Glucose 1-phosphate <=> alpha-D-Glucose 6-phosphate (R00959, EC 5.4.2.2). Catalysed by phosphoglucomutase: Pgm1 (123513122); phosphoglucomutase / phosphopentomutase: Pgm2a (123502574).
3) D-Glucose 1-phosphate <=> UDP-glucose. UTP + D-Glucose 1-phosphate <=> Diphosphate + UDP-glucose (R00289, EC 2.7.7.9). Catalysed by UTP--glucose-1-phosphate uridylyltransferase: 123512168, 123519868.

[GDP-Man biosynthesis, Man => GDP-Man (module M01015, complete in this genome)]
1) D-Mannose => D-Mannose 6-phosphate. ATP + D-Mannose <=> ADP + D-Mannose 6-phosphate (R01326, EC 2.7.1.1). Catalysed by hexokinase: 123514759, Hex-A.
2) D-Mannose 6-phosphate <=> D-Mannose 1-phosphate (R01818, EC 5.4.2.8). Catalysed by phosphomannomutase: 123498019, 123505920.
3) D-Mannose 1-phosphate <=> GDP-mannose. GTP + D-Mannose 1-phosphate <=> Diphosphate + GDP-mannose (R00885, EC 2.7.7.13). Catalysed by mannose-1-phosphate guanylyltransferase: Gmppb (123497996), Gmppa (123502705).

[UDP-Gal biosynthesis, Gal => UDP-Gal (module M00554, complete in this genome)]
1) alpha-D-Galactose => alpha-D-Galactose 1-phosphate. ATP + alpha-D-Galactose <=> ADP + alpha-D-Galactose 1-phosphate (R01092, EC 2.7.1.6). Catalysed by galactokinase: 123512676.
2) alpha-D-Galactose 1-phosphate <=> UDP-alpha-D-galactose. UDP-glucose + alpha-D-Galactose 1-phosphate <=> D-Glucose 1-phosphate + UDP-alpha-D-galactose (R00955, EC 2.7.7.12). Catalysed by UDPglucose--hexose-1-phosphate uridylyltransferase: Galt (123504560).

[GDP-L-Fuc biosynthesis, L-Fuc => GDP-L-Fuc (module M01001, complete in this genome)]
1) L-Fucose => L-Fucose 1-phosphate. ATP + L-Fucose <=> ADP + L-Fucose 1-phosphate (R03161, EC 2.7.1.52). Catalysed by fucokinase: 123509882.
2) L-Fucose 1-phosphate <=> GDP-L-fucose. GTP + L-Fucose 1-phosphate <=> Diphosphate + GDP-L-fucose (R01951, EC 2.7.7.30). Catalysed by fucose-1-phosphate guanylyltransferase: 123518258.

[UDP-Xyl/L-Ara biosynthesis, UDP-Glc => UDP-Xyl => UDP-L-Ala (module M00997, partly present)]
1) UDP-glucose => UDP-glucuronate. UDP-glucose + H2O + 2 NAD+ <=> UDP-glucuronate + 2 NADH + 2 H+ (R00286, EC 1.1.1.22). Catalysed by UDPglucose 6-dehydrogenase: sgl (123507684).
2) UDP-glucuronate => UDP-D-xylose. UDP-glucuronate <=> UDP-D-xylose + CO2 (R01384, EC 4.1.1.35). Catalysed by UDP-glucuronate decarboxylase: Uxs (123519476).
3) UDP-D-xylose <=> UDP-L-arabinose. Reaction R01473. No gene is listed for this step.

[Further reactions]
N-Acetyl-alpha-D-galactosamine 1-phosphate <=> UDP-N-acetyl-D-galactosamine. UTP + N-Acetyl-alpha-D-galactosamine 1-phosphate <=> Diphosphate + UDP-N-acetyl-D-galactosamine (R10183, EC 2.7.7.83). Catalysed by UDP-N-acetylglucosamine/UDP-N-acetylgalactosamine diphosphorylase: mmy.
N-Acetyl-D-glucosamine => N-Acetyl-D-glucosamine 6-phosphate. ATP + N-Acetyl-D-glucosamine <=> ADP + N-Acetyl-D-glucosamine 6-phosphate (R01201, EC 2.7.1.59). Catalysed by N-acetylglucosamine kinase: 123516500.
D-Fructose 6-phosphate <=> D-Mannose 6-phosphate. D-Mannose 6-phosphate <=> D-Fructose 6-phosphate (R00772, EC 5.3.1.8). Catalysed by mannose-6-phosphate isomerase: Mpi (123498850).
UDP-glucose <=> UDP-alpha-D-galactose (R00291, EC 5.1.3.2). Catalysed by UDP-glucose 4-epimerase: 123501117, Gale (123501685), 123506333.
D-Glucuronate => D-Glucuronate 1-phosphate. ATP + D-Glucuronate <=> ADP + D-Glucuronate 1-phosphate (R01476, EC 2.7.1.43). Catalysed by glucuronokinase: 123505117.
D-Glucosamine 6-phosphate => D-Fructose 6-phosphate. D-Glucosamine 6-phosphate + H2O <=> D-Fructose 6-phosphate + Ammonia (R00765, EC 3.5.99.6). Catalysed by glucosamine-6-phosphate deaminase: Oscillin (123504056).
UDP-N-acetyl-alpha-D-glucosamine => Chitin. UDP-N-acetyl-alpha-D-glucosamine + Chitin <=> UDP + Chitin (R02335, EC 2.4.1.16). Catalysed by chitin synthase: kkv (123517153).
Chitin => N-Acetyl-D-glucosamine. Chitin + H2O <=> N-Acetyl-D-glucosamine + Chitin (R01206, EC 3.2.1.14). Catalysed by chitinase: 123499486, Cht7 (123510162), 123513298, 123514819, 123515053, 123515074, 123515186, 123515884, 123517691.
N-Acetyl-D-glucosamine 6-phosphate => D-Glucosamine 6-phosphate. N-Acetyl-D-glucosamine 6-phosphate + H2O <=> D-Glucosamine 6-phosphate + Acetate (R02059, EC 3.5.1.25). Catalysed by N-acetylglucosamine-6-phosphate deacetylase: 123510000.
D-Glucosamine => D-Glucosamine 6-phosphate. ATP + D-Glucosamine <=> ADP + D-Glucosamine 6-phosphate (R01961, EC 2.7.1.1). Catalysed by hexokinase: 123514759, Hex-A.
Chitin => Chitobiose. Chitin + H2O <=> Chitobiose + Chitin (R02334, EC 3.2.1.14). Catalysed by chitinase: 123499486, Cht7, 123513298, 123514819, 123515053, 123515074, 123515186, 123515884, 123517691.
Chitobiose => N-Acetyl-D-glucosamine. Chitobiose + H2O <=> 2 N-Acetyl-D-glucosamine (R00022, EC 3.2.1.52). Catalysed by hexosaminidase: 123505495, 123506085, 123513144, 123513342, 123515739, 123517438, 123520706, 123520725, 123520778.
alpha-D-Glucose 6-phosphate <=> beta-D-Fructose 6-phosphate (R02740, EC 5.3.1.9). Catalysed by glucose-6-phosphate isomerase: Pgi (123519434).
alpha-D-Glucose 6-phosphate <=> D-Fructose 6-phosphate (R13199, EC 5.3.1.9). Catalysed by glucose-6-phosphate isomerase: Pgi.
D-Fructose => D-Fructose 6-phosphate. ATP + D-Fructose <=> ADP + D-Fructose 6-phosphate (R00760, EC 2.7.1.1). Catalysed by hexokinase: 123514759, Hex-A.
N-Acetyl-D-galactosamine => N-Acetyl-alpha-D-galactosamine 1-phosphate. N-Acetyl-D-galactosamine + ATP <=> N-Acetyl-alpha-D-galactosamine 1-phosphate + ADP (R08967, EC 2.7.1.157). Catalysed by N-acetylgalactosamine kinase: Galk (123510812).

[Compounds on the reference map, across all species]
UDP-glucose; D-Glucose; UDP-N-acetyl-alpha-D-glucosamine; UDP-alpha-D-galactose; D-Fructose 6-phosphate; D-Fructose; GDP-mannose; D-Glucose 1-phosphate; N-Acetyl-D-glucosamine; D-Mannose; UDP-glucuronate; D-Xylose; UDP-D-xylose; D-Glucuronate; UDP-N-acetyl-D-galactosamine; D-Arabinose; L-Arabinose; alpha-D-Glucose; D-Mannose 6-phosphate; GDP-L-fucose; D-Glucosamine; D-Galacturonate; D-Glucosamine 6-phosphate; N-Acetyl-D-glucosamine 6-phosphate; GDP-glucose; alpha-D-Galactose 1-phosphate; Chitin; ADP-glucose; CDP-glucose; UDP-D-galacturonate; D-Mannose 1-phosphate; N-Acetyl-D-mannosamine; alpha-D-Glucose 6-phosphate; Pectin; Chitosan; dTDP-glucose; UDP-L-arabinose; GDP-D-mannuronate; alpha-D-Galactose; L-Fucose; UDP-N-acetylmuramate; N-Acetyl-D-galactosamine; UDP-N-acetyl-D-mannosamine; UDP-apiose; Chitobiose; D-Galactosamine; GDP-L-galactose; 1,4-beta-D-Xylan; Arabinan; N-Acetylmuramate; L-Fucose 1-phosphate; UDP-alpha-D-galactofuranose; alpha-D-Xylose 1-phosphate; beta-L-Arabinose 1-phosphate; 1-Phospho-alpha-D-galacturonate; N-Acetyl-D-mannosamine 6-phosphate; N-Acetyl-alpha-D-glucosamine 1-phosphate; UDP-N-acetyl-3-(1-carboxyvinyl)-D-glucosamine; D-Glucuronate 1-phosphate; D-Glucosaminide; alpha-D-Glucosamine 1-phosphate; N-Acetyl-D-galactosamine 6-phosphate; D-Galactosamine 6-phosphate; UDP-6-sulfoquinovose; GDP-L-gulose; alpha-D-Arabinopyranose 1-phosphate; N-Acetylmuramic acid 6-phosphate; GDP-D-arabinopyranose; N-Acetyl-alpha-D-galactosamine 1-phosphate; UDP-L-arabinofuranose; 1,6-Anhydro-N-acetyl-beta-muramate; N-Acetylmuramic acid alpha-1-phosphate; alpha-D-Galactosamine 1-phosphate

[Modules complete in this genome]
UDP-Glc biosynthesis, Glc => UDP-Glc (M00549)
UDP-Gal biosynthesis, Gal => UDP-Gal (M00554)
UDP-GlcNAc biosynthesis, eukaryotes, Fru-6P => UDP-GlcNAc (M00892)
UDP-GlcNAc biosynthesis, GlcNAc => UDP-GlcNAc (M01003)
GDP-Man biosynthesis, Man => GDP-Man (M01015)
GDP-L-Fuc biosynthesis, L-Fuc => GDP-L-Fuc (M01001)
GDP-Man biosynthesis, Fru-6P => GDP-Man (M01000)

[Related pathways]
Glycolysis / Gluconeogenesis; Pentose and glucuronate interconversions; Fructose and mannose metabolism; Galactose metabolism; Ascorbate and aldarate metabolism; Starch and sucrose metabolism; N-Glycan biosynthesis; Biosynthesis of various nucleotide sugars
